Organism: Desulfocicer vacuolatum DSM 3385. Proteins placed by automatic annotation (unreviewed entries).

Sub-pathway: glycine from L-threonine
Step 1 of 2: L-threonine 3-dehydrogenase (EC 1.1.1.103). Genes: tdh (SAMN02746065_12060, A0A1W2DTP5)
  L-threonine + NAD(+) = (2S)-2-amino-3-oxobutanoate + NADH + H(+) [RHEA:13161]
Step 2 of 2: glycine C-acetyltransferase (EC 2.3.1.29). Genes: kbl (SAMN02746065_12059, A0A1W2DUU4)
  glycine + acetyl-CoA = (2S)-2-amino-3-oxobutanoate + CoA [RHEA:20736]

Pathway: L-threonine degradation via oxydo-reductase pathway (amino-acid degradation) in Desulfocicer vacuolatum DSM 3385.
